MapMan bin: RNA processing > pre-mRNA splicing > U2-type-intron-specific major spliceosome > U5 small nuclear ribonucleoprotein particle (snRNP) > protein factor (snRNP40/U5-40kDa)
Species: Micromonas commoda
Database: MapMan bin assignment (PLAZA 5.0)
Identifier: 16.2.1.4.3
Parent bin: RNA processing > pre-mRNA splicing > U2-type-intron-specific major spliceosome > U5 small nuclear ribonucleoprotein particle (snRNP)

Genes assigned to this bin (1):
- MCO10G164
